Pathway: Arginine and proline metabolism - Leucobacter tenebrionis
KEGG pathway ltn00330
Organism: Leucobacter tenebrionis (Prokaryotes > Bacteria > Actinomycetota > Leucobacter)
Derived from the reference map by orthology, which does not show that the pathway is active here.
Class: Metabolism > Amino acid metabolism

Proline biosynthesis, glutamate => proline (module M00015, complete in this genome)
1) L-Glutamate => L-Glutamyl 5-phosphate. ATP + L-Glutamate <=> ADP + L-Glutamyl 5-phosphate (R00239, EC 2.7.2.11). Catalysed by glutamate 5-kinase: proB (KVY00_00075).
2) L-Glutamyl 5-phosphate => L-Glutamate 5-semialdehyde. L-Glutamate 5-semialdehyde + Orthophosphate + NADP+ <=> L-Glutamyl 5-phosphate + NADPH + H+ (R03313, EC 1.2.1.41). Catalysed by glutamate-5-semialdehyde dehydrogenase: KVY00_00080.
3) L-Glutamate 5-semialdehyde <=> (S)-1-Pyrroline-5-carboxylate. L-Glutamate 5-semialdehyde <=> (S)-1-Pyrroline-5-carboxylate + H2O (R03314). Non-enzymatic.
4) (S)-1-Pyrroline-5-carboxylate <=> L-Proline. L-Proline + NADP+ <=> (S)-1-Pyrroline-5-carboxylate + NADPH + H+ (R01251, EC 1.5.1.2). Catalysed by pyrroline-5-carboxylate reductase: proC (KVY00_08245).

GABA biosynthesis, eukaryotes, putrescine => GABA (module M00135, complete in this genome)
1) Putrescine => N-Acetylputrescine. Reaction R01156. No gene is listed for this step.
2) N-Acetylputrescine => N4-Acetylaminobutanal. N-Acetylputrescine + H2O + Oxygen <=> N4-Acetylaminobutanal + Ammonia + Hydrogen peroxide (R04025, EC 1.4.3.4). Catalysed by monoamine oxidase: KVY00_04300.
3) N4-Acetylaminobutanal => 4-Acetamidobutanoate. N4-Acetylaminobutanal + NAD+ + H2O <=> 4-Acetamidobutanoate + NADH + H+ (R05050, EC 1.2.1.3). Catalysed by aldehyde dehydrogenase (NAD+): KVY00_11315.
4) 4-Acetamidobutanoate => 4-Aminobutanoate. Reaction R01987. No gene is listed for this step.

Proline degradation, proline => glutamate (module M00970, complete in this genome)
1) L-Proline => (S)-1-Pyrroline-5-carboxylate. L-Proline + Quinone <=> (S)-1-Pyrroline-5-carboxylate + Hydroquinone (R01253, EC 1.5.5.2). Catalysed by RHH-type transcriptional regulator, proline utilization regulon repressor / proline dehydrogenase / delta 1-pyrroline-5-carboxylate dehydrogenase: KVY00_11005.
2) (S)-1-Pyrroline-5-carboxylate <=> L-Glutamate 5-semialdehyde. L-Glutamate 5-semialdehyde <=> (S)-1-Pyrroline-5-carboxylate + H2O (R03314). Non-enzymatic.
3) L-Glutamate 5-semialdehyde => L-Glutamate. L-Glutamate 5-semialdehyde + NADP+ + H2O <=> L-Glutamate + NADPH + H+ (R13148, EC 1.2.1.88). Catalysed by RHH-type transcriptional regulator, proline utilization regulon repressor / proline dehydrogenase / delta 1-pyrroline-5-carboxylate dehydrogenase: KVY00_11005.

Polyamine biosynthesis, arginine => agmatine => putrescine => spermidine (module M00133, partly present)
1) L-Arginine => Agmatine. L-Arginine <=> Agmatine + CO2 (R00566, EC 4.1.1.19). Catalysed by arginine decarboxylase: KVY00_03220, KVY00_13855, KVY00_14550.
2) Agmatine => Putrescine. Agmatine + H2O <=> Putrescine + Urea (R01157, EC 3.5.3.11). Catalysed by agmatinase: KVY00_07300.
3) New starting compound: S-Adenosyl-L-methionine => S-Adenosylmethioninamine. Reaction R00178. No gene is listed for this step.
4) S-Adenosylmethioninamine + Putrescine => Spermidine. Reaction R01920. No gene is listed for this step.

Further reactions
  gamma-Glutamyl-gamma-aminobutyraldehyde => 4-(L-gamma-Glutamylamino)butanoate. gamma-Glutamyl-gamma-aminobutyraldehyde + NAD+ + H2O <=> 4-(L-gamma-Glutamylamino)butanoate + NADH + H+ (R07417, EC 1.2.1.99). Catalysed by 4-(gamma-glutamylamino)butanal dehydrogenase: KVY00_07965.
  gamma-Glutamyl-gamma-aminobutyraldehyde => 4-(L-gamma-Glutamylamino)butanoate. gamma-Glutamyl-gamma-aminobutyraldehyde + NADP+ + H2O <=> 4-(L-gamma-Glutamylamino)butanoate + NADPH + H+ (R07418, EC 1.2.1.99). Catalysed by 4-(gamma-glutamylamino)butanal dehydrogenase: KVY00_07965.
  (S)-1-Pyrroline-5-carboxylate <=> L-Proline. L-Proline + NAD+ <=> (S)-1-Pyrroline-5-carboxylate + NADH + H+ (R01248, EC 1.5.1.2). Catalysed by pyrroline-5-carboxylate reductase: proC.
  L-Arginine => L-Ornithine. L-Arginine + H2O <=> L-Ornithine + Urea (R00551, EC 3.5.3.1). Catalysed by arginase: KVY00_03325.
  4-Guanidinobutanamide => 4-Guanidinobutanoate. 4-Guanidinobutanamide + H2O <=> 4-Guanidinobutanoate + Ammonia (R03180, EC 3.5.1.4). Catalysed by amidase: KVY00_07220, KVY00_07260, KVY00_08935, KVY00_13870.
  Agmatine => N-Carbamoylputrescine. Agmatine + H2O <=> N-Carbamoylputrescine + Ammonia (R01416, EC 3.5.3.12). Catalysed by agmatine deiminase: KVY00_04450.
  4-Aminobutyraldehyde => 4-Aminobutanoate. 4-Aminobutyraldehyde + NADP+ + H2O <=> 4-Aminobutanoate + NADPH + H+ (R01986, EC 1.2.1.3). Catalysed by aldehyde dehydrogenase (NAD+): KVY00_11315.
  4-Aminobutyraldehyde => 4-Aminobutanoate. 4-Aminobutyraldehyde + NAD+ + H2O <=> 4-Aminobutanoate + NADH + H+ (R02549, EC 1.2.1.3). Catalysed by aldehyde dehydrogenase (NAD+): KVY00_11315.
  Putrescine => N-Acetylputrescine. Acetyl-CoA + Putrescine <=> CoA + N-Acetylputrescine (R01154, EC 2.3.1.57). Catalysed by diamine N-acetyltransferase: KVY00_06720.
  Putrescine => 4-Aminobutyraldehyde. Putrescine + Pyruvate <=> 4-Aminobutyraldehyde + L-Alanine (R08714, EC 2.6.1.113). Catalysed by putrescine---pyruvate transaminase: KVY00_08845.
  N-Methylhydantoin <=> N-Carbamoylsarcosine. ATP + N-Methylhydantoin + 2 H2O <=> ADP + Orthophosphate + N-Carbamoylsarcosine (R03187, EC 3.5.2.14). Catalysed by N-methylhydantoinase A: KVY00_10675, KVY00_14330; N-methylhydantoinase B: KVY00_10680.
  L-Glutamate 5-semialdehyde => L-Glutamate. L-Glutamate 5-semialdehyde + NAD+ + H2O <=> L-Glutamate + NADH + H+ (R00245, EC 1.2.1.88). Catalysed by RHH-type transcriptional regulator, proline utilization regulon repressor / proline dehydrogenase / delta 1-pyrroline-5-carboxylate dehydrogenase: KVY00_11005.
  (S)-1-Pyrroline-5-carboxylate => L-Glutamate. (S)-1-Pyrroline-5-carboxylate + NAD+ + 2 H2O <=> L-Glutamate + NADH + H+ (R00707, EC 1.2.1.88). Catalysed by RHH-type transcriptional regulator, proline utilization regulon repressor / proline dehydrogenase / delta 1-pyrroline-5-carboxylate dehydrogenase: KVY00_11005.
  L-1-Pyrroline-3-hydroxy-5-carboxylate => Hydroxyproline. Hydroxyproline + NAD+ <=> L-1-Pyrroline-3-hydroxy-5-carboxylate + NADH + H+ (R03291, EC 1.5.1.2). Catalysed by pyrroline-5-carboxylate reductase: proC.
  L-1-Pyrroline-3-hydroxy-5-carboxylate => Hydroxyproline. Hydroxyproline + NADP+ <=> L-1-Pyrroline-3-hydroxy-5-carboxylate + NADPH + H+ (R03293, EC 1.5.1.2). Catalysed by pyrroline-5-carboxylate reductase: proC.
  L-4-Hydroxyglutamate semialdehyde => L-erythro-4-Hydroxyglutamate. L-erythro-4-Hydroxyglutamate + NADH + H+ <=> L-4-Hydroxyglutamate semialdehyde + NAD+ + H2O (R05051, EC 1.2.1.88). Catalysed by RHH-type transcriptional regulator, proline utilization regulon repressor / proline dehydrogenase / delta 1-pyrroline-5-carboxylate dehydrogenase: KVY00_11005.
  L-erythro-4-Hydroxyglutamate => (4R)-4-Hydroxy-2-oxoglutarate. L-erythro-4-Hydroxyglutamate + 2-Oxoglutarate <=> (4R)-4-Hydroxy-2-oxoglutarate + L-Glutamate (R05052, EC 2.6.1.1). Catalysed by aspartate aminotransferase: KVY00_10925.
  L-1-Pyrroline-3-hydroxy-5-carboxylate => L-erythro-4-Hydroxyglutamate. L-1-Pyrroline-3-hydroxy-5-carboxylate + NAD+ + 2 H2O <=> L-erythro-4-Hydroxyglutamate + NADH + H+ (R04444, EC 1.2.1.88). Catalysed by RHH-type transcriptional regulator, proline utilization regulon repressor / proline dehydrogenase / delta 1-pyrroline-5-carboxylate dehydrogenase: KVY00_11005.
  L-1-Pyrroline-3-hydroxy-5-carboxylate => L-erythro-4-Hydroxyglutamate. L-1-Pyrroline-3-hydroxy-5-carboxylate + NADP+ + 2 H2O <=> L-erythro-4-Hydroxyglutamate + NADPH + H+ (R04445, EC 1.2.1.88). Catalysed by RHH-type transcriptional regulator, proline utilization regulon repressor / proline dehydrogenase / delta 1-pyrroline-5-carboxylate dehydrogenase: KVY00_11005.

Other genes on the map
  speB (KVY00_11545): agmatinase [K25365; EC 3.5.3.7, 3.5.3.10]

Modules complete in this genome
  GABA biosynthesis, eukaryotes, putrescine => GABA (M00135)
  Proline biosynthesis, glutamate => proline (M00015)
  Proline degradation, proline => glutamate (M00970)
